Organism: Amorphotheca resinae ATCC 22711. Proteins placed by automatic annotation (unreviewed entries).

Sub-pathway: CO(2) and NH(3) from urea (urease route)
Step 1 of 1: urease (EC 3.5.1.5). Genes: M430DRAFT_147321 (A0A2T3AQN3)
  urea + 2 H2O + H(+) = hydrogencarbonate + 2 NH4(+) [RHEA:20557]

Pathway: urea degradation (nitrogen metabolism) in Amorphotheca resinae ATCC 22711.
